Valine, leucine, and isoleucine metabolism in Bifidobacterium magnum LMG 11591
Subsystem of EMBL GEMs Bifidobacterium magnum LMG 11591, a genome-scale metabolic model of Bifidobacterium magnum LMG 11591. It holds 15 reactions and 10 genes.
The model file names no subsystems; reactions are grouped by the subsystem or pathway that their identifiers have in BiGG, VMH, KEGG or MetaCyc, so a group may be only a fragment of its pathway.

1. Acetolactate synthase (ACLS), EC 2.2.1.6
   H+ + 2 Pyruvate -> (S)-2-Acetolactate + CO2  (cytosol)
   Genes: WP_022859963.1 and WP_022859964.1

2. Ketol-acid reductoisomerase (2,3-dihydroxy-3-methylbutanoate) (KARA1), EC 1.1.1.86
   (R)-2,3-Dihydroxy-3-methylbutanoate + NADP+ <-> (S)-2-Acetolactate + H+ + NADPH  (cytosol)
   Genes: WP_026502140.1

3. Dihydroxy-acid dehydratase (2,3-dihydroxy-3-methylbutanoate) (DHAD1), EC 4.2.1.9
   (R)-2,3-Dihydroxy-3-methylbutanoate -> 3-Methyl-2-oxobutanoate + H2O  (cytosol)
   Genes: WP_026501886.1

4. 2-isopropylmalate synthase (IPPS), EC 2.3.3.13
   3-Methyl-2-oxobutanoate + Acetyl-CoA + H2O -> 3-Carboxy-3-hydroxy-4-methylpentanoate + CoA + H+  (cytosol)
   Genes: WP_026502047.1

5. 2-isopropylmalate hydratase (IPPMIb), EC 4.2.1.33
   2-Isopropylmaleate + H2O <-> 3-Carboxy-3-hydroxy-4-methylpentanoate  (cytosol)
   Genes: WP_022859932.1 and WP_022859933.1

6. Valine transaminase (VALTA), EC 2.6.1.6
   2-Oxoglutarate + L-Valine <-> 3-Methyl-2-oxobutanoate + L-Glutamate  (cytosol)
   Genes: WP_022859512.1

7. Isoleucine transaminase (ILETA), EC 2.6.1.42
   2-Oxoglutarate + L-Isoleucine <-> (S)-3-Methyl-2-oxopentanoate + L-Glutamate  (cytosol)
   Genes: WP_022859512.1

8. Leucine transaminase (LEUTA), EC 2.6.1.67
   2-Oxoglutarate + L-Leucine <-> 4-Methyl-2-oxopentanoate + L-Glutamate  (cytosol)
   Genes: WP_022859512.1

9. 3-isopropylmalate dehydrogenase (IPMD), EC 1.1.1.85
   3-Carboxy-2-hydroxy-4-methylpentanoate + NAD+ -> 3-Carboxy-4-methyl-2-oxopentanoate + H+ + NADH  (cytosol)
   Genes: WP_022859841.1

10. 2-Oxo-4-methyl-3-carboxypentanoate decarboxylation (OMCDC), EC 1.1.1.85
   3-Carboxy-4-methyl-2-oxopentanoate + H+ -> 4-Methyl-2-oxopentanoate + CO2  (cytosol)
   Genes: none (spontaneous)

11. 3-isopropylmalate dehydratase (IPPMIa), EC 4.2.1.33
   3-Carboxy-2-hydroxy-4-methylpentanoate <-> 2-Isopropylmaleate + H2O  (cytosol)
   Genes: WP_022859932.1 and WP_022859933.1

12. L-threonine deaminase (THRD_L), EC 4.3.1.19
   L-Threonine -> 2-Oxobutanoate + Ammonium  (cytosol)
   Genes: WP_022860290.1

13. 2-aceto-2-hydroxybutanoate synthase (ACHBS), EC 2.2.1.6
   2-Oxobutanoate + H+ + Pyruvate -> (S)-2-Aceto-2-hydroxybutanoate + CO2  (cytosol)

14. Ketol-acid reductoisomerase (2-Acetolactate) (KARA2), EC 1.1.1.86
   (S)-2-Aceto-2-hydroxybutanoate + H+ + NADPH <-> (R)-2,3-Dihydroxy-3-methylpentanoate + NADP+  (cytosol)
   Genes: WP_026502140.1

15. Dihydroxy-acid dehydratase (2,3-dihydroxy-3-methylpentanoate) (DHAD2), EC 4.2.1.9
   (R)-2,3-Dihydroxy-3-methylpentanoate -> (S)-3-Methyl-2-oxopentanoate + H2O  (cytosol)
   Genes: WP_026501886.1